Pathway: One carbon pool by folate - Cylindrospermopsis curvispora
KEGG pathway ccur00670
Organism: Cylindrospermopsis curvispora (Prokaryotes > Bacteria > Cyanobacteriota > Raphidiopsis)
Projected from a reference pathway through KEGG orthologs, so not all of it need apply to this organism.
Only part of this genome's gene assignments is listed here.
Class: Metabolism > Metabolism of cofactors and vitamins

## C1-unit interconversion, prokaryotes (module M00140, partly present)
1) Tetrahydrofolate <=> 5,10-Methylenetetrahydrofolate. 5,10-Methylenetetrahydrofolate + Glycine + H2O <=> Tetrahydrofolate + L-Serine (R00945, EC 2.1.2.1). Catalysed by glycine hydroxymethyltransferase: IAR63_05350.
2) 5,10-Methylenetetrahydrofolate <=> 5,10-Methenyltetrahydrofolate. 5,10-Methylenetetrahydrofolate + NADP+ <=> 5,10-Methenyltetrahydrofolate + NADPH (R01220, EC 1.5.1.5). Catalysed by methylenetetrahydrofolate dehydrogenase (NADP+) / methenyltetrahydrofolate cyclohydrolase: folD (IAR63_04065).
3) 5,10-Methenyltetrahydrofolate <=> 10-Formyltetrahydrofolate. 5,10-Methenyltetrahydrofolate + H2O <=> 10-Formyltetrahydrofolate + H+ (R01655, EC 3.5.4.9). Catalysed by methylenetetrahydrofolate dehydrogenase (NADP+) / methenyltetrahydrofolate cyclohydrolase: folD.
4) 10-Formyltetrahydrofolate <=> Tetrahydrofolate. Reaction R00943.

## Methionine degradation (module M00035, partly present)
1) L-Methionine => S-Adenosyl-L-methionine. Orthophosphate + Diphosphate + S-Adenosyl-L-methionine <=> ATP + L-Methionine + H2O (R00177, EC 2.5.1.6). Catalysed by S-adenosylmethionine synthetase: IAR63_10120.
2) S-Adenosyl-L-methionine => S-Adenosyl-L-homocysteine. S-Adenosyl-L-methionine + DNA cytosine <=> S-Adenosyl-L-homocysteine + 5-Methylcytosine in DNA (R04858, EC 2.1.1.37). Catalysed by DNA (cytosine-5)-methyltransferase 1: IAR63_01315, IAR63_01550, IAR63_05880, IAR63_06960, IAR63_18070.
3) S-Adenosyl-L-homocysteine => L-Homocysteine. S-Adenosyl-L-homocysteine + H2O <=> Adenosine + L-Homocysteine (R00192, EC 3.13.2.1). Catalysed by adenosylhomocysteinase: IAR63_07590.
4) L-Serine + L-Homocysteine => L-Cystathionine. Reaction R01290.

## Further reactions
  5-Methyltetrahydrofolate <=> Tetrahydrofolate. 5-Methyltetrahydrofolate + L-Homocysteine <=> Tetrahydrofolate + L-Methionine (R00946, EC 2.1.1.13). Catalysed by 5-methyltetrahydrofolate--homocysteine methyltransferase: metH (IAR63_03630).
  Tetrahydrofolate <=> 5,10-Methylenetetrahydrofolate. [Protein]-S8-aminomethyldihydrolipoyllysine + Tetrahydrofolate <=> Dihydrolipoylprotein + 5,10-Methylenetetrahydrofolate + Ammonia (R04125, EC 2.1.2.10). Catalysed by glycine cleavage system T protein (aminomethyltransferase): gcvT (IAR63_08605).
  5,10-Methylenetetrahydrofolate <=> Dihydrofolate. dUMP + 5,10-Methylenetetrahydrofolate <=> Dihydrofolate + dTMP (R02101, EC 2.1.1.45). Catalysed by thymidylate synthase: IAR63_00590.
  Dihydrofolate <=> Tetrahydrofolate. Tetrahydrofolate + NAD+ <=> Dihydrofolate + NADH + H+ (R00936, EC 1.5.1.3). Catalysed by dihydrofolate reductase: IAR63_14910.
  Dihydrofolate <=> Tetrahydrofolate. Tetrahydrofolate + NADP+ <=> Dihydrofolate + NADPH + H+ (R00939, EC 1.5.1.3). Catalysed by dihydrofolate reductase: IAR63_14910.
  5,10-Methylenetetrahydrofolate => 5-Methyltetrahydrofolate. 5-Methyltetrahydrofolate + NAD+ <=> 5,10-Methylenetetrahydrofolate + NADH + H+ (R07168, EC 1.5.1.54). Catalysed by methylenetetrahydrofolate reductase (NADH): IAR63_09110.
  5,10-Methenyltetrahydrofolate => Folinic acid. Folinic acid <=> 5,10-Methenyltetrahydrofolate + H2O (R02300, EC 2.1.2.10). Catalysed by glycine cleavage system T protein (aminomethyltransferase): gcvT.
  Folinic acid => 5,10-Methenyltetrahydrofolate. ATP + Folinic acid + H+ <=> ADP + Orthophosphate + 5,10-Methenyltetrahydrofolate (R02301, EC 6.3.3.2). Catalysed by 5-formyltetrahydrofolate cyclo-ligase: IAR63_16785.
  5,10-Methenyltetrahydrofolate => Tetrahydrofolate. 5'-Phosphoribosylglycinamide + 5,10-Methenyltetrahydrofolate + H2O <=> 5'-Phosphoribosyl-N-formylglycinamide + Tetrahydrofolate (R04326, EC 2.1.2.2). Catalysed by phosphoribosylglycinamide formyltransferase 1: IAR63_11145.
  10-Formyltetrahydrofolate <=> Tetrahydrofolate. 10-Formyltetrahydrofolate + 5'-Phosphoribosylglycinamide <=> Tetrahydrofolate + 5'-Phosphoribosyl-N-formylglycinamide (R04325, EC 2.1.2.2). Catalysed by phosphoribosylglycinamide formyltransferase 1: IAR63_11145.
  10-Formyltetrahydrofolate <=> Tetrahydrofolate. 10-Formyltetrahydrofolate + 1-(5'-Phosphoribosyl)-5-amino-4-imidazolecarboxamide <=> Tetrahydrofolate + 1-(5'-Phosphoribosyl)-5-formamido-4-imidazolecarboxamide (R04560, EC 2.1.2.3). Catalysed by phosphoribosylaminoimidazolecarboxamide formyltransferase / IMP cyclohydrolase: purH (IAR63_05255).
  Folate => Tetrahydrofolate. Tetrahydrofolate + 2 NAD+ <=> Folate + 2 NADH + 2 H+ (R00937, EC 1.5.1.3). Catalysed by dihydrofolate reductase: IAR63_14910.
  Folate => Tetrahydrofolate. Tetrahydrofolate + 2 NADP+ <=> Folate + 2 NADPH + 2 H+ (R00940, EC 1.5.1.3). Catalysed by dihydrofolate reductase: IAR63_14910.
  Folate <=> Dihydrofolate. Dihydrofolate + NAD+ <=> Folate + NADH + H+ (R02235, EC 1.5.1.3). Catalysed by dihydrofolate reductase: IAR63_14910.
  Folate <=> Dihydrofolate. Dihydrofolate + NADP+ <=> Folate + NADPH + H+ (R02236, EC 1.5.1.3). Catalysed by dihydrofolate reductase: IAR63_14910.

## Other genes on the map
  gcvP (IAR63_14745): aminomethyl-transferring glycine dehydrogenase [K00281; EC 1.4.4.2]
  lpdA (IAR63_13795): dihydrolipoyl dehydrogenase [K00382; EC 1.8.1.4]
  gcvH (IAR63_08600): glycine cleavage system protein GcvH [K02437]

## Modules complete in this genome
  Glycine cleavage system (M00621)
